AGORA2 Lactobacillus fermentum F 6: Cholesterol metabolism
Organism: Lactobacillus fermentum F 6
4 reactions and 3 genes.
Reactions are grouped by the subsystem they have in other AGORA2 strains.

reaction | equation | compartment | EC | gene rule | PMID
DMATT: Dimethylallyltranstransferase | Dimethylallyl diphosphate + Isopentenyl diphosphate -> Geranyl diphosphate + Diphosphate | cytoplasm | 2.5.1.1 | unknown genes and LBFF_RS06885 and unknown gene | -
GRTT: Geranyltranstransferase | Geranyl diphosphate + Isopentenyl diphosphate -> Farnesyl diphosphate + Diphosphate | cytoplasm | 2.5.1.10 | unknown genes and LBFF_RS06885 and unknown gene) or LBFF_RS06885 | -
FRTT: Farnesyltranstransferase | Farnesyl diphosphate + Isopentenyl diphosphate -> 2-trans,6-trans,10-trans-geranylgeranyl diphosphate(3-) + Diphosphate | cytoplasm | 2.5.1.29 | LBFF_RS06080 | -
FT: Farnesyltranstransferase (Trans, Trans, Cis-Geranylgeranyl Diphosphate-Generating) | Farnesyl diphosphate + Isopentenyl diphosphate -> Diphosphate + trans,trans,cis-Geranylgeranyl diphosphate | cytoplasm | 2.5.1.- | LBFF_RS03830 | -